Predicted complex CDYL2-EHMT1-EHMT2-GAGE2D and others
Organism: Homo sapiens
Complex Portal accession: CPX-13199

Components:
- WIZ (Protein Wiz, UniProt O95785)
- MIER2 (Mesoderm induction early response protein 2, UniProt Q8N344)
- CDYL2 (Chromodomain Y-like protein 2, UniProt Q8N8U2)
- XAGE3 (X antigen family member 3, UniProt Q8WTP9)
- ZNF462 (Zinc finger protein 462, UniProt Q96JM2)
- EHMT2 (Histone-lysine N-methyltransferase EHMT2, UniProt Q96KQ7)
- ZNF644 (Zinc finger protein 644, UniProt Q9H582)
- EHMT1 (Histone-lysine N-methyltransferase EHMT1, UniProt Q9H9B1)
- GAGE2D (G antigen 2D, UniProt Q9UEU5)

hu.MAP: huMAP3_08057.1
Evidence: machine learning method evidence used in automatic assertion (ECO:0008004)